Pentose phosphate pathway in Aureispira CCB-E

Genome GCF_031326345.1 (Bacteroidota); 4 of 8 orthologous groups present.

- Pgl, 6-phosphogluconolactonase (COG0363; EC 3.1.1.31): QP953_RS14375 (WP_052598916.1, 612 aa)
  6-phospho-D-glucono-1,5-lactone + H2O = 6-phospho-D-gluconate + H(+)
- Rpe, Ribulose-5-phosphate 3-epimerase (COG0036; EC 5.1.3.1): QP953_RS11040 (WP_052591940.1, 222 aa)
  D-ribulose 5-phosphate = D-xylulose 5-phosphate
- RpiB, Ribose 5-phosphate isomerase B (COG0698; EC 5.3.1.6): QP953_RS27090 (WP_052599100.1, 145 aa)
  aldehydo-D-ribose 5-phosphate = D-ribulose 5-phosphate
- TalB, Transaldolase (COG0176; EC 2.2.1.2): QP953_RS15350 (WP_052593036.1, 218 aa)
  D-sedoheptulose 7-phosphate + D-glyceraldehyde 3-phosphate = D-erythrose 4-phosphate + beta-D-fructose 6-phosphate
Not found in this genome: Zwf (COG0364), Gnd (COG0362), RpiA (COG0120), TktA (COG0021)
